Carbon fixation in photosynthetic organisms - Pelodictyon luteolum
KEGG pathway plt00710
Organism: Pelodictyon luteolum (Prokaryotes > Bacteria > Chlorobiota > Pelodictyon)
Projected from a reference pathway through KEGG orthologs, so not all of it need apply to this organism.
Class: Metabolism > Energy metabolism

## CAM (Crassulacean acid metabolism), dark (module M00168, complete in this genome)
Step 1: Phosphoenolpyruvate + CO2 => Oxaloacetate. Orthophosphate + Oxaloacetate <=> H2O + Phosphoenolpyruvate + CO2 (R00345, EC 4.1.1.31). Catalysed by phosphoenolpyruvate carboxylase: Plut_1629.
Step 2: Oxaloacetate => (S)-Malate. (S)-Malate + NAD+ <=> Oxaloacetate + NADH + H+ (R00342, EC 1.1.1.37). Catalysed by malate dehydrogenase: Plut_1510.

## Reductive pentose phosphate cycle (Calvin cycle) (module M00165, partly present)
Step 1: CO2 + D-Ribulose 1,5-bisphosphate => 3-Phospho-D-glycerate. D-Ribulose 1,5-bisphosphate + CO2 + H2O <=> 2 3-Phospho-D-glycerate (R00024, EC 4.1.1.39). Catalysed by ribulose-bisphosphate carboxylase large chain: Plut_0412.
Step 2: 3-Phospho-D-glycerate => 3-Phospho-D-glyceroyl phosphate. ATP + 3-Phospho-D-glycerate <=> ADP + 3-Phospho-D-glyceroyl phosphate (R01512, EC 2.7.2.3). Catalysed by phosphoglycerate kinase: Plut_2123.
Step 3: 3-Phospho-D-glyceroyl phosphate => D-Glyceraldehyde 3-phosphate. D-Glyceraldehyde 3-phosphate + Orthophosphate + NAD+ <=> 3-Phospho-D-glyceroyl phosphate + NADH + H+ (R01061, EC 1.2.1.12). Catalysed by glyceraldehyde 3-phosphate dehydrogenase (phosphorylating): Plut_1485.
Step 4: D-Glyceraldehyde 3-phosphate <=> Glycerone phosphate (R01015, EC 5.3.1.1). Catalysed by triosephosphate isomerase (TIM): Plut_1464.
Step 5: D-Glyceraldehyde 3-phosphate + Glycerone phosphate => D-Fructose 1,6-bisphosphate. D-Fructose 1,6-bisphosphate <=> Glycerone phosphate + D-Glyceraldehyde 3-phosphate (R01068, EC 4.1.2.13). Catalysed by fructose-bisphosphate aldolase, class I: Plut_0519; fructose-bisphosphate aldolase, class II: Plut_1021.
Step 6: D-Fructose 1,6-bisphosphate => D-Fructose 6-phosphate. D-Fructose 1,6-bisphosphate + H2O <=> D-Fructose 6-phosphate + Orthophosphate (R00762, EC 3.1.3.11). Catalysed by fructose-1,6-bisphosphatase I: Plut_0461.
Step 7: D-Fructose 6-phosphate + D-Glyceraldehyde 3-phosphate <=> D-Erythrose 4-phosphate + D-Xylulose 5-phosphate (R01067, EC 2.2.1.1). Catalysed by transketolase: Plut_0309.
Step 8: D-Erythrose 4-phosphate + Glycerone phosphate => Sedoheptulose 1,7-bisphosphate. Sedoheptulose 1,7-bisphosphate <=> Glycerone phosphate + D-Erythrose 4-phosphate (R01829, EC 4.1.2.13). Catalysed by fructose-bisphosphate aldolase, class I: Plut_0519; fructose-bisphosphate aldolase, class II: Plut_1021.
Step 9: From the product of step 7: D-Erythrose 4-phosphate + D-Fructose 6-phosphate => Sedoheptulose 7-phosphate + D-Glyceraldehyde 3-phosphate. Sedoheptulose 7-phosphate + D-Glyceraldehyde 3-phosphate <=> D-Erythrose 4-phosphate + D-Fructose 6-phosphate (R08575, EC 2.2.1.2). Catalysed by transaldolase: Plut_2088.
Step 10: From the product of step 8: Sedoheptulose 1,7-bisphosphate => Sedoheptulose 7-phosphate. Reaction R01845. No gene is listed for this step.
Step 11: Sedoheptulose 7-phosphate + D-Glyceraldehyde 3-phosphate <=> D-Ribose 5-phosphate + D-Xylulose 5-phosphate (R01641, EC 2.2.1.1). Catalysed by transketolase: Plut_0309.
Step 12: D-Ribose 5-phosphate <=> D-Ribulose 5-phosphate (R01056, EC 5.3.1.6). Catalysed by ribose 5-phosphate isomerase B: Plut_1017.
Step 13: From the product of step 11: D-Xylulose 5-phosphate => D-Ribulose 5-phosphate. D-Ribulose 5-phosphate <=> D-Xylulose 5-phosphate (R01529, EC 5.1.3.1). Catalysed by ribulose-phosphate 3-epimerase: Plut_1649.
Step 14: D-Ribulose 5-phosphate => D-Ribulose 1,5-bisphosphate. Reaction R01523. No gene is listed for this step.

## Further reactions
  Pyruvate => Phosphoenolpyruvate. ATP + Pyruvate + Orthophosphate <=> AMP + Phosphoenolpyruvate + Diphosphate (R00206, EC 2.7.9.1). Catalysed by pyruvate, orthophosphate dikinase: Plut_1661.

## Other genes on the map
  Plut_1192: transketolase subunit
  Plut_1286: transketolase subunit

## Modules complete in this genome
  CAM (Crassulacean acid metabolism), dark (M00168)
